Organism: Cucumis sativus
Source: CucumberCyc enzyme list, placed on PMN pathways by enzyme name (computationally predicted pathway/genome database)

Steps:
1. H2O + α-D-glucopyranose 1-phosphate => phosphate + D-glucopyranose (EC 3.1.3.10; location: periplasm (sensu Gram-negative Bacteria), cytosol)
   no enzyme is linked to this step in the database
2. a ubiquinone [inner membrane (sensu Gram-negative Bacteria)] + D-glucopyranose [out] => a ubiquinol [inner membrane (sensu Gram-negative Bacteria)] + D-glucono-1,5-lactone [out] (EC 1.1.5.2; location: inner membrane (sensu Gram-negative Bacteria))
   enzyme: glucose dehydrogenase, encoded by Cucsa.098030
3. D-glucono-1,5-lactone + H2O => H+ + D-gluconate (EC 3.1.1.17; spontaneous)
4. D-glucopyranose + ATP => D-glucopyranose 6-phosphate + ADP + H+ (EC 2.7.1.1, 2.7.1.2)
   enzyme: hexokinase, encoded by Cucsa.116670, Cucsa.116690, Cucsa.124020, Cucsa.333900, Cucsa.343000, Cucsa.170370, Cucsa.103600, Cucsa.288790
   follows step 1
5. α-D-glucopyranose 1-phosphate <=> D-glucopyranose 6-phosphate (EC 5.4.2.2)
   enzyme: phosphoglucomutase, encoded by Cucsa.115520, Cucsa.137670, Cucsa.009150, Cucsa.280250

Genes (13): Cucsa.098030, Cucsa.116670, Cucsa.116690, Cucsa.124020, Cucsa.333900, Cucsa.343000, Cucsa.170370, Cucsa.103600, Cucsa.288790, Cucsa.115520, Cucsa.137670, Cucsa.009150, Cucsa.280250

The pathway described above is: glucose and glucose-1-phosphate degradation

Identifier: GLUCOSE1PMETAB-PWY
Pathway class: Sugar Degradation
Linked pathways: α-D-glucopyranose 1-phosphate -> glycogen degradation I -> D-galactose degradation I (Leloir pathway)
Evidence in the reference record: experimental

Summary (from the reference record of this pathway):
General Background

It is well known that Escherichia coli can use glucose as a sole source of carbon and energy. The D isomer of glucose is widely found in nature and the β-D-glucopyranose anomer is predominant in aqueous solution [Franks87]. Exogenous β-D-glucopyranose enters the cell through outer membrane porins and is then actively transported into the cell via the inner membrane phosphotransferase system (PTS) which transforms it into β-D-glucose 6-phosphate as it crosses the cell membrane. β-D-glucose 6-phosphate is also produced biosynthetically during gluconeogenesis. β-D-glucose 6-phosphate is one of the basic precursor metabolites for biosynthetic pathways. It is also a substrate for the central degradative pathways glycolysis and the pentose phosphate cycle.

Escherichia coli can also grow on exogenously supplied glucose-1-phosphate (minimal medium containing glucose 1-phosphate) as sole carbon source [PMID 1648777]. Endogenous α-D-glucopyranose 1-phosphate is an intermediate in the metabolism of glycogen and D-galactose. It is a building block for the sugar nucleotide UDP-α-D-glucose, which is used in some biosynthetic pathways. Reviewed by Mayer, C. and W. Boos in [ECOSAL] (see below).

About This Pathway

The dashed line connecting D-glucose with β-D-glucopyranose is meant to show that the pathway is possible, but incompletely defined. The anomeric form (α or β) of the D-glucose product of EC 3.1.3.10 is not specified by the EC and it was not found in the literature for the indicated phosphatases. However, if α-D-glucopyranose is produced, it may either spontaneously convert to β-D-glucopyranose, or Escherichia coli aldose-1-epimerase (mutarotase, EC 5.1.3.3) could convert it to β-D-glucopyranose [PMID 7966338] and in [PMID 4711601].

Substrates β-D-glucopyranose and α-D-glucopyranose 1-phosphate may be derived from exogenous sources, or endogenously produced, as indicated by the input pathway links. In general, the ability to utilize sugars and their modes of utilization are strain-dependent in Escherichia coli.

Exogenous β-D-glucopyranose uptake via the PTS curbs the utilization of other exogenous sugars, which is known as the glucose effect. This effect is lost if β-D-glucopyranose becomes limiting. Under these conditions β-D-glucopyranose can also enter the cell without phosphorylation, via outer membrane porins and the Mgl ABC transporter (not shown).

Endogenous β-D-glucopyranose can be produced by pathways for the degradation of glucose-containing disaccharides such as maltose (see pathway glycogen degradation I) α,α-trehalose, α-lactose and melibiose, as shown in the pathway links. In contrast to exogenous β-D-glucopyranose which is phosphorylated by the PTS, endogenous β-D-glucopyranose is phosphorylated by glucokinase before entering central metabolism, as shown in the pathway links (in [PMID 9023215]). More recently, a role for glucokinase and glucose in a complex regulatory mechanism for maltose utilization involving Glk, MalT, Mlc and PtsG has been proposed [PMID 19028900].

It is possible that high levels of β-D-glucopyranose could accumulate inside the cell under certain conditions. It has been shown that the maltose acetyltransferase product of gene maa efficiently acetylates both maltose and β-D-glucopyranose (not shown). Evidence suggests that acetylation could be a detoxification mechanism in which acetylated β-D-glucopyranose diffuses from the cell [PMID 7012137, 1856235].

There is evidence that β-D-glucopyranose can be oxidized to D-glucono-1,5-lactone (glucono-δ-lactone) by inner membrane glucose dehydrogenase. However, the fate of the D-glucono-1,5-lactone remains unclear. It has been reported that membrane vesicles from glucose-grown Escherichia coli oxidized glucose to gluconate in the presence of pyrroloquinoline quinone, a cofactor for glucose dehydrogenase [PMID 3926746]. A gluconolactonase (EC 3.1.1.17) has been partially characterized in Escherichia coli, but its D-gluconate product was not specifically identified [PMID 4625870] and no gene encoding this enzyme has been identified. D-gluconate can be degraded by a glucose utilization pathway that was described early [PMID 14882337], as shown in the pathway link. In addition, more recent work suggested possible excretion of D-gluconate although this compound was not specifically identified [PMID 20215780].

α-D-glucopyranose 1-phosphate is reversibly converted by phosphoglucomutase to α-D-glucose 6-phosphate. α-D-glucopyranose 1-phosphate is used in glycogen biosynthesis (see glycogen biosynthesis I (from ADP-D-Glucose)) and is produced during glycogen degradation (see glycogen degradation I). α-D-glucose 6-phosphate may spontaneously convert to β-D-glucose 6-phosphate in the physiological pH range [PMID 14275652]. In addition, a glucose-6-phosphate 1-epimerase had been identified in Escherichia coli ATCC 9637 that could catalyze this production of β-D-glucose 6-phosphate.

Several phosphatases may catalyze the production of D-glucose (anomeric form unspecified) from α-D-glucopyranose 1-phosphate. The product of gene agp is a periplasmic enzyme that scavenges glucose and allows Escherichia coli to grow with glucose-1-phosphate as sole carbon source [PMID 1648777] and in [PMID 12782623].

Reviewed in Mayer, C. and W. Boos (2005) "Hexose/Pentose and Hexitol/Pentitol Metabolism." EcoSal module 3.4.1 [ECOSAL].
